Ubiquinone biosynthesis in Halotia branconii CENA392

Genome GCF_029953635.1 (Cyanobacteriota); 8 of 9 orthologous groups present.

- UbiC, Chorismate lyase (COG3161; EC 4.1.3.40): QI031_RS06225 (WP_281484331.1, 209 aa), QI031_RS21990 (WP_281481752.1, 196 aa)
- UbiA, 4-hydroxybenzoate polyprenyltransferase (COG0382; EC 2.5.1.39): QI031_RS04325 (WP_281483985.1, 302 aa), QI031_RS11815 (WP_281485342.1, 293 aa), QI031_RS22265 (WP_281481799.1, 316 aa), QI031_RS27715 (WP_281482777.1, 346 aa)
- UbiD, 3-polyprenyl-4-hydroxybenzoate decarboxylase catalytic subunit (COG0043; EC 4.1.1.98): QI031_RS09540 (WP_281484940.1, 502 aa)
- UbiX, 3-polyprenyl-4-hydroxybenzoate decarboxylase partner subunit (COG0163; EC 2.5.1.129): QI031_RS20300 (WP_281481461.1, 206 aa)
- UbiH, 2-polyprenyl-6-methoxyphenol hydroxylase (COG0654; EC 1.14.13.240): QI031_RS02190 (WP_281485910.1, 420 aa), QI031_RS10930 (WP_281485187.1, 397 aa), QI031_RS16995 (WP_281480845.1, 536 aa), QI031_RS17045 (WP_281480854.1, 429 aa), QI031_RS17345 (WP_281486061.1, 494 aa), QI031_RS27445 (WP_281482730.1, 418 aa)
- AarF, Probable protein kinase of UbiI (COG0661): QI031_RS08470 (WP_281485961.1, 561 aa), QI031_RS13925 (WP_281485723.1, 574 aa), QI031_RS17510 (WP_281480935.1, 548 aa), QI031_RS20280 (WP_281481457.1, 675 aa)
- UbiG, 2-polyprenyl-6-hydroxyphenol methylase (COG2227; EC 2.1.1.222): QI031_RS02800 (WP_281483708.1, 228 aa), QI031_RS04260 (WP_281483972.1, 281 aa), QI031_RS09730 (WP_281484976.1, 244 aa), QI031_RS15570 (WP_281480572.1, 254 aa), QI031_RS19790 (WP_281481365.1, 228 aa), QI031_RS19870 (WP_281481378.1, 246 aa), QI031_RS20030 (WP_281481408.1, 268 aa), QI031_RS20230 (WP_281481447.1, 251 aa), QI031_RS21515 (WP_281481669.1, 462 aa), QI031_RS22620 (WP_281481862.1, 392 aa), QI031_RS25265 (WP_281482346.1, 248 aa), QI031_RS31055 (WP_281486202.1, 237 aa), QI031_RS31090 (WP_281486209.1, 221 aa)
- COQ4, Ubiquinone biosynthesis protein COQ4 (COG5031; EC 4.1.1.130): QI031_RS25115 (WP_281482317.1, 210 aa)
Not found in this genome: COQ7 (COG2941)
